Flagellar assembly - Intestinibaculum porci
KEGG pathway ebm02040
Organism: Intestinibaculum porci (Prokaryotes > Bacteria > other Bacillota > Intestinibaculum)
Derived from the reference map by orthology, which does not show that the pathway is active here.
Only part of this genome's gene assignments is listed here.
Class: Cellular Processes > Cell motility

[Genes]
SG0102_21880: amino acid ABC transporter substrate-binding protein [K02424]
